# Cell cycle organisation > DNA replication > elongation > DNA-tracking platform > PCNA sliding clamp loader complex

Organism: Daucus carota
Source: MapMan bin assignment (PLAZA 5.0)

Cell cycle organisation > DNA replication > elongation > DNA-tracking platform > PCNA sliding clamp loader complex > component RFC1 (1):
DCAR_018210

Cell cycle organisation > DNA replication > elongation > DNA-tracking platform > PCNA sliding clamp loader complex > component RFC2 (1):
DCAR_019129

Cell cycle organisation > DNA replication > elongation > DNA-tracking platform > PCNA sliding clamp loader complex > component RFC3 (1):
- DCAR_013487

Cell cycle organisation > DNA replication > elongation > DNA-tracking platform > PCNA sliding clamp loader complex > component RFC5 (1):
DCAR_026835

Identifier: 13.2.3.4.2
Parent bin: Cell cycle organisation > DNA replication > elongation > DNA-tracking platform
Child terms with annotated genes: Cell cycle organisation > DNA replication > elongation > DNA-tracking platform > PCNA sliding clamp loader complex > component RFC1 (1); Cell cycle organisation > DNA replication > elongation > DNA-tracking platform > PCNA sliding clamp loader complex > component RFC2 (1); Cell cycle organisation > DNA replication > elongation > DNA-tracking platform > PCNA sliding clamp loader complex > component RFC3 (1); Cell cycle organisation > DNA replication > elongation > DNA-tracking platform > PCNA sliding clamp loader complex > component RFC5 (1)
